Protein modification > acetylation > NatA N-terminal acetylase complex > auxiliary component *(NAA15)
Solanum tuberosum, MapMan bin assignment (Mercator4 v7, UniTato)

Identifier: 18.2.1.2
Parent bin: Protein modification > acetylation > NatA N-terminal acetylase complex

Genes assigned to this bin (2):
- Soltu.DM.03G034990
- Soltu.DM.06G023400
